Proto-oncogene vav with Phosphate (Proto-oncogene vav, Vav1, UniProt P54100)

Organism: Rattus norvegicus
Cofactors: Phosphate

Regulation
Tyrosine-protein kinase SYK with Phosphate activates (+) Proto-oncogene vav with Phosphate
Proto-oncogene vav with Phosphate activates (+) Ras-related C3 botulinum toxin substrate 1

Function
Couples tyrosine kinase signals with the activation of the Rho/Rac GTPases, thus leading to cell differentiation and/or proliferation.